Acetoin degradation in Ktedonosporobacter rubrisoli

Class: Ketone degradation. Proteins placed by automatic annotation (unreviewed entries).

Other members. Genes: EPA93_20100 (A0A4P6JS27)
